Anaplerotic Reactions in Spirosoma luteum DSM 19990
Subsystem of EMBL GEMs Spirosoma luteum DSM 19990, a genome-scale metabolic model of Spirosoma luteum DSM 19990. It holds 3 reactions and 4 genes.
The model file names no subsystems; reactions are grouped by the subsystem or pathway that their identifiers have in BiGG, VMH, KEGG or MetaCyc, so a group may be only a fragment of its pathway.

reaction | equation | compartment | EC | gene rule | PMID
Malic enzyme (NADP) | L-Malate + Nicotinamide adenine dinucleotide phosphate => CO2 + Nicotinamide adenine dinucleotide phosphate - reduced + Pyruvate | cytosol | 1.1.1.40 | WP_018619498.1 | -
Inorganic diphosphatase | H2O + Diphosphate => H+ + 2 Phosphate | cytosol | 3.6.1.1 | WP_018619036.1 or WP_018619427.1 or WP_018622004.1 | -
Inorganic triphosphatase | H2O + Inorganic triphosphate => H+ + Phosphate + Diphosphate | cytosol | 3.6.1.25 | WP_018619427.1 or WP_018622004.1 | -